Organism: Streptomyces triticiradicis. Proteins placed by automatic annotation (unreviewed entries).

Sub-pathway: L-cysteine from L-homocysteine and L-serine
Step 1 of 2: cystathionine beta-synthase (EC 4.2.1.22). Genes: F8144_23220 (A0A7J5DBU8)
  L-homocysteine + L-serine = L,L-cystathionine + H2O [RHEA:10112]

Pathway: L-cysteine biosynthesis (amino-acid biosynthesis) in Streptomyces triticiradicis.
